Protein biosynthesis > ribosome biogenesis > small ribosomal subunit (SSU) > SSU processome > pre-40S ribosomal subunit nuclear assembly > UtpA module > assembly factor (UTP10)
Secale cereale, MapMan bin assignment (PLAZA 5.0)

Identifier: 17.1.3.2.1.2.2
Parent bin: Protein biosynthesis > ribosome biogenesis > small ribosomal subunit (SSU) > SSU processome > pre-40S ribosomal subunit nuclear assembly > UtpA module

Genes assigned to this bin (1):
- GWHGASIY010399
